Organism: Aristophania vespae DM15PD, genome GCF_022459015.1 (Alphaproteobacteria); 1 of 6 orthologous groups of one pathway present.

- ZliS, Type X secretion system component, combines lysozyme-like N-acetylmuramidase GH108 and peptidoglycan hydrolase domains (COG3926): DM15PD_RS03825 (WP_272916079.1, 233 aa)
Not found in this genome: ChiW (COG6077), ChiX (COG6078), ChiY (COG6079), ChiZ (COG6080), LydA (COG6081)

Pathway or system: Type X secretion system.
